Triacylglycerol biosynthesis in Moraxella caviae

Class: Glycerolipid metabolism. Proteins placed by automatic annotation (unreviewed entries).

Member: diacylglycerol O-acyltransferase (EC 2.3.1.20). Genes: B0181_10800 (A0A1S9ZUY9)
  an acyl-CoA + a 1,2-diacyl-sn-glycerol = a triacyl-sn-glycerol + CoA [RHEA:10868]
